Pathway: Styrene degradation - Sinomonas puerhi
KEGG pathway spue00643
Organism: Sinomonas puerhi (Prokaryotes > Bacteria > Actinomycetota > Sinomonas)
The steps and any description are KEGG's general ones. This genome's genes are matched to them by orthology.
Class: Metabolism > Xenobiotics biodegradation and metabolism

## Reactions
  Lactoyl-CoA => (S)-Lactate. Lactoyl-CoA + Acetate <=> (S)-Lactate + Acetyl-CoA (R05508, EC 2.8.3.1). Catalysed by propionate CoA-transferase: AB5L97_03080.
  Acrylamide => Acrylic acid. Acrylic acid + Ammonia <=> Acrylamide + H2O (R05551, EC 3.5.1.4). Catalysed by amidase: AB5L97_01150.
  3-Vinylcatechol => 2-Hydroxy-6-oxoocta-2,4,7-trienoate. 3-Vinylcatechol + Oxygen <=> 2-Hydroxy-6-oxoocta-2,4,7-trienoate (R05404, EC 1.13.11.2). Catalysed by catechol 2,3-dioxygenase: AB5L97_11020.
  2-Phenylacetamide => Phenylacetic acid. 2-Phenylacetamide + H2O <=> Phenylacetic acid + Ammonia (R02540, EC 3.5.1.4). Catalysed by amidase: AB5L97_01150.
